Lysine biosynthesis in Niabella soli DSM 19437

Genome GCF_000243115.2 (Bacteroidota); 11 of 12 orthologous groups present.

- MetL1, Aspartate kinase (COG0527; EC 2.7.2.4): NIASO_RS00395 (WP_008582288.1, 440 aa), NIASO_RS05005 (WP_008582968.1, 420 aa), NIASO_RS18500 (WP_008588536.1, 818 aa)
  L-aspartate + ATP = 4-phospho-L-aspartate + ADP
- Asd, Aspartate-semialdehyde dehydrogenase (COG0136; EC 1.2.1.11): NIASO_RS16740 (WP_008587862.1, 335 aa)
  L-aspartate 4-semialdehyde + phosphate + NADP(+) = 4-phospho-L-aspartate + NADPH + H(+)
- DapA, 4-hydroxy-tetrahydrodipicolinate synthase (COG0329; EC 4.3.3.7): NIASO_RS01420 (WP_008582031.1, 297 aa), NIASO_RS02025 (WP_008583943.1, 302 aa), NIASO_RS03135 (WP_008583556.1, 351 aa), NIASO_RS03840 (WP_008583340.1, 308 aa), NIASO_RS03870 (WP_008583331.1, 300 aa), NIASO_RS16085 (WP_008587602.1, 306 aa), NIASO_RS18735 (WP_008582678.1, 313 aa)
  L-aspartate 4-semialdehyde + pyruvate = (2S,4S)-4-hydroxy-2,3,4,5-tetrahydrodipicolinate + H2O + H(+)
- DapB, 4-hydroxy-tetrahydrodipicolinate reductase (COG0289; EC 1.17.1.8): NIASO_RS11130 (WP_008585845.1, 238 aa)
  (1) (S)-2,3,4,5-tetrahydrodipicolinate + NAD(+) + H2O = (2S,4S)-4-hydroxy-2,3,4,5-tetrahydrodipicolinate + NADH + H(+). (2) (S)-2,3,4,5-tetrahydrodipicolinate + NADP(+) + H2O = (2S,4S)-4-hydroxy-2,3,4,5-tetrahydrodipicolinate + NADPH + H(+)
- DapD, Tetrahydrodipicolinate N-succinyltransferase (COG2171; EC 2.3.1.117): NIASO_RS11635 (WP_008586009.1, 268 aa)
  (S)-2,3,4,5-tetrahydrodipicolinate + succinyl-CoA + H2O = (S)-2-succinylamino-6-oxoheptanedioate + CoA
- AbgB, N-acetyldiaminopimelate deacetylase (COG1473; EC 3.5.1.47): NIASO_RS03095 (WP_008583570.1, 398 aa), NIASO_RS03310 (WP_008583510.1, 397 aa)
  N-acetyl-(2S,6S)-2,6-diaminopimelate + H2O = (2S,6S)-2,6-diaminopimelate + acetate
- DapF, Diaminopimelate epimerase (COG0253; EC 5.1.1.7): NIASO_RS06805 (WP_008584945.1, 263 aa)
  (2S,6S)-2,6-diaminopimelate = meso-2,6-diaminopimelate
- LysA, Diaminopimelate decarboxylase (COG0019; EC 4.1.1.20): NIASO_RS09745 (WP_008585410.1, 403 aa)
  meso-2,6-diaminopimelate + H(+) = L-lysine + CO2
- ARO8, 2-aminoadipate aminotransferase (COG1167; EC 2.6.1.39): NIASO_RS13895 (WP_008586793.1, 492 aa)
  L-2-aminoadipate + 2-oxoglutarate = 2-oxoadipate + L-glutamate
- LysX, LysW-2-aminoadipate ligase (COG0189; EC 6.3.2.43): NIASO_RS18395 (WP_008588496.1, 315 aa)
  [amino-group carrier protein]-C-terminal-L-glutamate + L-2-aminoadipate + ATP = [amino-group carrier protein]-C-terminal-N-(1,4-dicarboxybutan-1-yl)-L-glutamine + ADP + phosphate + H(+)
- Saccharopine reductase, EC 1.5.1.10 (COG1748): NIASO_RS06300 (WP_008585121.1, 444 aa)
Not found in this genome: Lys2b (COG3320)
